A KEGG organism pathway
Organism: Pseudomonas rhizophila (Prokaryotes > Bacteria > other Gammaproteobacteria > Pseudomonas)
Genes are placed on KEGG's reference pathway by orthology. The organism may not use every step.

Reaction sequence 1 (genes listed for only part of it):
Step 1: Sulfur-carrier protein => Adenylyl-[sulfur-carrier protein]. Reaction R07459. No gene is listed for this step.
Step 2: Adenylyl-[sulfur-carrier protein] => Thiocarboxy-[sulfur-carrier protein]. [Enzyme]-S-sulfanylcysteine + Adenylyl-[sulfur-carrier protein] + Reduced acceptor <=> AMP + Thiocarboxy-[sulfur-carrier protein] + [Enzyme]-cysteine + Acceptor (R07461, EC 2.8.1.4). Catalysed by tRNA uracil 4-sulfurtransferase: CRX69_24815.
Step 3: New starting compound: Glycine => Iminoglycine. Glycine + Oxygen <=> Iminoglycine + Hydrogen peroxide (R07463, EC 1.4.3.19). Catalysed by glycine oxidase: thiO (CRX69_23030).
Step 4: 1-Deoxy-D-xylulose 5-phosphate + Iminoglycine + Thiocarboxy-[sulfur-carrier protein] => 2-[(2R,5Z)-2-Carboxy-4-methylthiazol-5(2H)-ylidene]ethyl phosphate. 1-Deoxy-D-xylulose 5-phosphate + Iminoglycine + Thiocarboxy-[sulfur-carrier protein] <=> 2-[(2R,5Z)-2-Carboxy-4-methylthiazol-5(2H)-ylidene]ethyl phosphate + Sulfur-carrier protein + 2 H2O (R10247, EC 2.8.1.10). Catalysed by thiazole synthase: CRX69_01055.
Step 5: 2-[(2R,5Z)-2-Carboxy-4-methylthiazol-5(2H)-ylidene]ethyl phosphate => 2-(2-Carboxy-4-methylthiazol-5-yl)ethyl phosphate. Reaction R09977. No gene is listed for this step.
Step 6: New starting compound: Aminoimidazole ribotide => 4-Amino-2-methyl-5-(phosphooxymethyl)pyrimidine. Aminoimidazole ribotide + S-Adenosyl-L-methionine <=> 4-Amino-2-methyl-5-(phosphooxymethyl)pyrimidine + 5'-Deoxyadenosine + L-Methionine + Formate + CO (R03472, EC 4.1.99.17). Catalysed by phosphomethylpyrimidine synthase: CRX69_01780.
Step 7: 4-Amino-2-methyl-5-(phosphooxymethyl)pyrimidine => 4-Amino-5-hydroxymethyl-2-methylpyrimidine diphosphate. ATP + 4-Amino-2-methyl-5-(phosphooxymethyl)pyrimidine <=> ADP + 4-Amino-5-hydroxymethyl-2-methylpyrimidine diphosphate (R04509, EC 2.7.4.7). Catalysed by hydroxymethylpyrimidine/phosphomethylpyrimidine kinase: CRX69_07690.
Step 8: 4-Amino-5-hydroxymethyl-2-methylpyrimidine diphosphate + 2-(2-Carboxy-4-methylthiazol-5-yl)ethyl phosphate => Thiamin monophosphate. 4-Amino-5-hydroxymethyl-2-methylpyrimidine diphosphate + 2-(2-Carboxy-4-methylthiazol-5-yl)ethyl phosphate <=> Thiamin monophosphate + Diphosphate + CO2 (R10712, EC 2.5.1.3). Catalysed by thiamine-phosphate pyrophosphorylase: CRX69_07685.
Step 9: Thiamin monophosphate => Thiamin diphosphate. ATP + Thiamin monophosphate <=> ADP + Thiamin diphosphate (R00617, EC 2.7.4.16). Catalysed by thiamine-monophosphate kinase: thiL (CRX69_07240).

Reaction sequence 2 (genes listed for only part of it):
Step 1: 5-(2-Hydroxyethyl)-4-methylthiazole => 4-Methyl-5-(2-phosphooxyethyl)thiazole. Reaction R04448. No gene is listed for this step.
Step 2: New starting compound: 4-Amino-5-hydroxymethyl-2-methylpyrimidine => 4-Amino-2-methyl-5-(phosphooxymethyl)pyrimidine. ATP + 4-Amino-5-hydroxymethyl-2-methylpyrimidine <=> ADP + 4-Amino-2-methyl-5-(phosphooxymethyl)pyrimidine (R03471, EC 2.7.1.49). Catalysed by hydroxymethylpyrimidine/phosphomethylpyrimidine kinase: CRX69_07690.
Step 3: 4-Amino-2-methyl-5-(phosphooxymethyl)pyrimidine => 4-Amino-5-hydroxymethyl-2-methylpyrimidine diphosphate. Reaction R04509 (CRX69_07690), as in step 7 of reaction sequence 1.
Step 4: 4-Amino-5-hydroxymethyl-2-methylpyrimidine diphosphate + 4-Methyl-5-(2-phosphooxyethyl)thiazole => Thiamin monophosphate. 4-Amino-5-hydroxymethyl-2-methylpyrimidine diphosphate + 4-Methyl-5-(2-phosphooxyethyl)thiazole <=> Diphosphate + Thiamin monophosphate (R03223, EC 2.5.1.3). Catalysed by thiamine-phosphate pyrophosphorylase: CRX69_07685.

Further reactions:
- Thiamin monophosphate => Thiamine. Thiamin monophosphate + H2O <=> Thiamine + Orthophosphate (R02135, EC 3.1.3.100). Catalysed by ribosome biogenesis GTPase / thiamine phosphate phosphatase: CRX69_02125.
- Thiamin diphosphate => Thiamin monophosphate. Thiamin diphosphate + H2O <=> Thiamin monophosphate + Orthophosphate (R00615, EC 3.6.1.-). Catalysed by ribosome biogenesis GTPase / thiamine phosphate phosphatase: CRX69_02125.
- Thiamin diphosphate => Thiamin triphosphate. Thiamin diphosphate + ADP <=> Thiamin triphosphate + AMP (R11319, EC 2.7.4.3). Catalysed by adenylate kinase: CRX69_03570.
- D-Glyceraldehyde 3-phosphate + Pyruvate => 1-Deoxy-D-xylulose 5-phosphate. Pyruvate + D-Glyceraldehyde 3-phosphate <=> 1-Deoxy-D-xylulose 5-phosphate + CO2 (R05636, EC 2.2.1.7). Catalysed by 1-deoxy-D-xylulose-5-phosphate synthase: CRX69_07275.
- [Enzyme]-cysteine + L-Cysteine => [Enzyme]-S-sulfanylcysteine. [Enzyme]-cysteine + L-Cysteine <=> [Enzyme]-S-sulfanylcysteine + L-Alanine (R07460, EC 2.8.1.7). Catalysed by cysteine desulfurase: CRX69_03180.

This pathway is Thiamine metabolism - Pseudomonas rhizophila.
KEGG pathway prhz00730
Class: Metabolism > Metabolism of cofactors and vitamins
